MapMan bin: Protein modification > cysteine disulfide formation > endoplasmic reticulum
Species: Solanum tuberosum
Database: MapMan bin assignment (PLAZA 5.0)
Identifier: 18.12.1
Parent bin: Protein modification > cysteine disulfide formation
Child terms with annotated genes: Protein modification > cysteine disulfide formation > endoplasmic reticulum > thiol-disulfide oxidoreductase (ERO) (2); Protein modification > cysteine disulfide formation > endoplasmic reticulum > protein disulfide isomerase (PDI-M) (1); Protein modification > cysteine disulfide formation > endoplasmic reticulum > protein disulfide isomerase (PDI-B) (2); Protein modification > cysteine disulfide formation > endoplasmic reticulum > protein disulfide isomerase (PDI-L) (7); Protein modification > cysteine disulfide formation > endoplasmic reticulum > protein disulfide isomerase (PDI-A) (3); Protein modification > cysteine disulfide formation > endoplasmic reticulum > protein disulfide isomerase (PDI-S) (1)

Protein modification > cysteine disulfide formation > endoplasmic reticulum > thiol-disulfide oxidoreductase (ERO) (2):
PGSC0003DMG400004304, LOC102578203

Protein modification > cysteine disulfide formation > endoplasmic reticulum > protein disulfide isomerase (PDI-M) (1):
LOC102581673

Protein modification > cysteine disulfide formation > endoplasmic reticulum > protein disulfide isomerase (PDI-B) (2):
LOC102593267, LOC102597916

Protein modification > cysteine disulfide formation > endoplasmic reticulum > protein disulfide isomerase (PDI-L) (7):
LOC102580383, LOC102585666, LOC102588649, LOC102590935, LOC102592089, LOC102594080, LOC102598658

Protein modification > cysteine disulfide formation > endoplasmic reticulum > protein disulfide isomerase (PDI-A) (3):
- LOC102601464 (protein disulfide-isomerase like 2-1-like)
- LOC102598670 (protein disulfide-isomerase 5-1)
- LOC102581673 (protein disulfide isomerase-like 2-3)

Protein modification > cysteine disulfide formation > endoplasmic reticulum > protein disulfide isomerase (PDI-S) (1):
- LOC102601464 (protein disulfide-isomerase like 2-1-like)
